XMP biosynthesis via de novo pathway in Gymnorhina tibicen

Class: Purine metabolism. Proteins placed by automatic annotation (unreviewed entries).

Sub-pathway: XMP from IMP
Step 1 of 1: IMP dehydrogenase (EC 1.1.1.205). Genes: Impdh2 (GYMTIB_R03093, A0A7L1AHW5)
  IMP + NAD(+) + H2O = XMP + NADH + H(+) [RHEA:11708]
